Toxoplasmosis - Plasmodium coatneyi
KEGG pathway pcot05145
Organism: Plasmodium coatneyi (Eukaryotes > Protists > Alveolates > Apicomplexans)
Derived from the reference map by orthology, which does not show that the pathway is active here.
Class: Human Diseases > Infectious disease: parasitic

Interactions and regulation (reference wiring, genes placed by orthology):
  Key: -> activation, -| inhibition, => induced expression, =| repressed expression, --- binding, -+- dissociation, ..> indirect effect, -/- lost interaction, ... state change.
  Calcium cation is linked to PCOAH_00004970 [CPK] group (PCOAH_00004970 [CPK], PCOAH_00009610 [CPK], PCOAH_00020300 [CPK], PCOAH_00042070 [CPK]) (relation type not given)

Genes:
  PCOAH_00011140: shock 70 kDa protein [K03283]
  PCOAH_00024540: Mitogen-activated protein kinase [K04371; EC 2.7.11.24]
  PCOAH_00000370: Cytochrome c [K08738]
  PCOAH_00038410: Cytochrome c [K08738]
  PCOAH_00050940: Cytochrome c [K08738]
  PCOAH_00004970: Calmodulin-domain protein kinase [K13412; EC 2.7.11.1]
  PCOAH_00009610: CAMK/CDPK protein kinase [K13412; EC 2.7.11.1]
  PCOAH_00020300: Calcium-dependent protein kinase 3 [K13412; EC 2.7.11.1]
  PCOAH_00042070: Calcium-dependent protein kinase [K13412; EC 2.7.11.1]
